Organism: Brachypodium distachyon
Source: PlantRegMap
Method: promoter scan with the factor's binding motif, no further support

Genes with the motif in their promoter (438):
Bradi1g00405, Bradi1g00438, Bradi1g01190, Bradi1g02740, Bradi1g03260, Bradi1g03290, Bradi1g04080, Bradi1g04390, Bradi1g04470, Bradi1g06070, Bradi1g06160, Bradi1g06315, Bradi1g07303, Bradi1g07400, Bradi1g07550, Bradi1g10130, Bradi1g10260, Bradi1g11365, Bradi1g12117, Bradi1g12230, Bradi1g15100, Bradi1g15672, Bradi1g18340, Bradi1g19830, Bradi1g20890,
Bradi1g21097, Bradi1g22460, Bradi1g23226, Bradi1g23233, Bradi1g23497, Bradi1g25920, Bradi1g26317, Bradi1g26380, Bradi1g26736, Bradi1g28760, Bradi1g28833, Bradi1g28974, Bradi1g29520, Bradi1g29634, Bradi1g31320, Bradi1g31357, Bradi1g31380, Bradi1g31460, Bradi1g31520, Bradi1g32247, Bradi1g32860, Bradi1g33155, Bradi1g33650, Bradi1g33657, Bradi1g33800,
Bradi1g34000, Bradi1g34447, Bradi1g34793, Bradi1g34807, Bradi1g35020, Bradi1g35470, Bradi1g35905, Bradi1g35956, Bradi1g38025, Bradi1g41947, Bradi1g41990, Bradi1g42800, Bradi1g43447, Bradi1g44440, Bradi1g45460, Bradi1g46080, Bradi1g46083, Bradi1g46686, Bradi1g46873, Bradi1g47250, Bradi1g47290, Bradi1g47680, Bradi1g47682, Bradi1g47920, Bradi1g49120,
Bradi1g49250, Bradi1g50497, Bradi1g50770, Bradi1g51507, Bradi1g51650, Bradi1g51660, Bradi1g51670, Bradi1g52150, Bradi1g53310, Bradi1g53656, Bradi1g54003, Bradi1g54250, Bradi1g56215, Bradi1g56280, Bradi1g56590, Bradi1g58176, Bradi1g58530, Bradi1g59570, Bradi1g59670, Bradi1g61080, Bradi1g61986, Bradi1g62585, Bradi1g62660, Bradi1g62857, Bradi1g63645,
Bradi1g64250, Bradi1g65571, Bradi1g65740, Bradi1g65950, Bradi1g68102, Bradi1g68910, Bradi1g69048, Bradi1g69330, Bradi1g69435, Bradi1g69446, Bradi1g69530, Bradi1g70000, Bradi1g70850, Bradi1g71180, Bradi1g71810, Bradi1g71890, Bradi1g72910, Bradi1g74330, Bradi1g74450, Bradi1g74922, Bradi1g74940, Bradi1g74950, Bradi1g76314, Bradi1g76787, Bradi1g77637,
Bradi1g77700, Bradi1g78090, Bradi1g78246, Bradi1g78570, Bradi1g78640, Bradi2g00417, Bradi2g00610, Bradi2g00690, Bradi2g01620, Bradi2g02206, Bradi2g02210, Bradi2g02700, Bradi2g03694, Bradi2g03850, Bradi2g04101, Bradi2g04110, Bradi2g04723, Bradi2g05480, Bradi2g06730, Bradi2g06845, Bradi2g07116, Bradi2g07760, Bradi2g07826, Bradi2g07960, Bradi2g10110,
Bradi2g11370, Bradi2g11564, Bradi2g12150, Bradi2g12160, Bradi2g12228, Bradi2g13205, Bradi2g16854, Bradi2g17020, Bradi2g17760, Bradi2g20325, Bradi2g21510, Bradi2g22045, Bradi2g22610, Bradi2g23277, Bradi2g25879, Bradi2g26515, Bradi2g26720, Bradi2g26840, Bradi2g27080, Bradi2g27847, Bradi2g27880, Bradi2g31515, Bradi2g31565, Bradi2g31733, Bradi2g31735,
Bradi2g31740, Bradi2g32270, Bradi2g33676, Bradi2g34413, Bradi2g34930, Bradi2g35130, Bradi2g35500, Bradi2g35540, Bradi2g35980, Bradi2g37631, Bradi2g39310, Bradi2g39533, Bradi2g40632, Bradi2g40770, Bradi2g41055, Bradi2g41300, Bradi2g42190, Bradi2g42421, Bradi2g42607, Bradi2g42820, Bradi2g43530, Bradi2g43617, Bradi2g44980, Bradi2g45207, Bradi2g46490,
Bradi2g46870, Bradi2g47183, Bradi2g48487, Bradi2g50200, Bradi2g51110, Bradi2g51930, Bradi2g52826, Bradi2g53180, Bradi2g53470, Bradi2g57170, Bradi2g57510, Bradi2g57562, Bradi2g57987, Bradi2g58317, Bradi2g58870, Bradi2g59850, Bradi2g61070, Bradi2g61110, Bradi2g62010, Bradi2g62720, Bradi3g00560, Bradi3g01050, Bradi3g02247, Bradi3g02640, Bradi3g03730,
Bradi3g04517, Bradi3g05226, Bradi3g05280, Bradi3g05340, Bradi3g05690, Bradi3g05800, Bradi3g06170, Bradi3g06665, Bradi3g06916, Bradi3g07800, Bradi3g08660, Bradi3g10250, Bradi3g11060, Bradi3g11320, Bradi3g11400, Bradi3g11470, Bradi3g11540, Bradi3g12510, Bradi3g12800, Bradi3g14031, Bradi3g14440, Bradi3g14450, Bradi3g14461, Bradi3g14750, Bradi3g14780,
Bradi3g15220, Bradi3g15283, Bradi3g15303, Bradi3g15304, Bradi3g16600, Bradi3g16720, Bradi3g17232, Bradi3g18280, Bradi3g18514, Bradi3g19980, Bradi3g20103, Bradi3g20853, Bradi3g21020, Bradi3g21274, Bradi3g21467, Bradi3g22357, Bradi3g23451, Bradi3g25049, Bradi3g25665, Bradi3g28465, Bradi3g28560, Bradi3g29122, Bradi3g30712, Bradi3g31590, Bradi3g31967,
Bradi3g31980, Bradi3g33661, Bradi3g34120, Bradi3g34615, Bradi3g34771, Bradi3g34860, Bradi3g35050, Bradi3g35450, Bradi3g35732, Bradi3g35900, Bradi3g36470, Bradi3g36620, Bradi3g36887, Bradi3g38220, Bradi3g38227, Bradi3g38300, Bradi3g38777, Bradi3g39260, Bradi3g39420, Bradi3g40007, Bradi3g40085, Bradi3g40580, Bradi3g42860, Bradi3g43160, Bradi3g44080,
Bradi3g44580, Bradi3g45590, Bradi3g46220, Bradi3g47960, Bradi3g49061, Bradi3g50045, Bradi3g51457, Bradi3g51470, Bradi3g52600, Bradi3g53920, Bradi3g54491, Bradi3g55150, Bradi3g55880, Bradi3g56540, Bradi3g56972, Bradi3g58610, Bradi3g58960, Bradi3g59050, Bradi3g59496, Bradi3g60981, Bradi4g00772, Bradi4g01190, Bradi4g02280, Bradi4g02287, Bradi4g02793,
Bradi4g03266, Bradi4g03640, Bradi4g03650, Bradi4g03660, Bradi4g03670, Bradi4g04300, Bradi4g04916, Bradi4g05190, Bradi4g05897, Bradi4g06720, Bradi4g07541, Bradi4g07735, Bradi4g07932, Bradi4g08340, Bradi4g08607, Bradi4g09040, Bradi4g09325, Bradi4g09843, Bradi4g09875, Bradi4g09910, Bradi4g10363, Bradi4g10453, Bradi4g11338, Bradi4g11660, Bradi4g12901,
Bradi4g12910, Bradi4g14697, Bradi4g15047, Bradi4g15735, Bradi4g15740, Bradi4g16260, Bradi4g16560, Bradi4g17230, Bradi4g17885, Bradi4g18210, Bradi4g18836, Bradi4g20191, Bradi4g21920, Bradi4g21984, Bradi4g22050, Bradi4g23160, Bradi4g24550, Bradi4g24760, Bradi4g24852, Bradi4g24857, Bradi4g27550, Bradi4g28210, Bradi4g28280, Bradi4g29840, Bradi4g31430,
Bradi4g32210, Bradi4g32265, Bradi4g33221, Bradi4g34970, Bradi4g36830, Bradi4g37670, Bradi4g37755, Bradi4g38010, Bradi4g38226, Bradi4g38646, Bradi4g38750, Bradi4g38890, Bradi4g38900, Bradi4g39260, Bradi4g40030, Bradi4g40120, Bradi4g40170, Bradi4g40860, Bradi4g41060, Bradi4g41246, Bradi4g41250, Bradi4g41277, Bradi4g42115, Bradi4g42255, Bradi4g42627,
Bradi4g43061, Bradi4g43481, Bradi4g43965, Bradi4g44000, Bradi4g44217, Bradi4g44634, Bradi5g00865, Bradi5g02940, Bradi5g03042, Bradi5g03140, Bradi5g03156, Bradi5g03550, Bradi5g04681, Bradi5g05214, Bradi5g07180, Bradi5g07210, Bradi5g09030, Bradi5g09720, Bradi5g09757, Bradi5g09984, Bradi5g10336, Bradi5g10357, Bradi5g11980, Bradi5g12781, Bradi5g13687,
Bradi5g15540, Bradi5g16480, Bradi5g16720, Bradi5g19260, Bradi5g19690, Bradi5g22280, Bradi5g24220, Bradi5g24300, Bradi5g25070, Bradi5g25166, Bradi5g25585, Bradi5g26023, Bradi5g27699

Regulon: Bradi3g49987 targets
